Streptococcus pneumoniae 2245STDY5562600

Carbohydrate-active enzymes of this genome, by CAZy family (locus or protein name [GenBank protein]).
Taxonomy ID: 1313
Lineage: cellular organisms; Bacteria; Bacillati; Bacillota; Bacilli; Lactobacillales; Streptococcaceae; Streptococcus
Glycoside Hydrolases (GH) in 43 proteins; GlycosylTransferases (GT) in 30 proteins; Polysaccharide Lyases (PL) in 2 proteins; Carbohydrate Esterases (CE) in 3 proteins; Carbohydrate-Binding Modules (CBM) in 17 proteins

GH1 (7): SAMEA2162916_00325 (CelA) [VFH54656.1]; SAMEA2162916_00484 (Lacg_1) [VFH54811.1]; SAMEA2162916_00570 (Bglh_1) [VFH54894.1]; SAMEA2162916_00712 (Bglh_2) (fragment) [VFH55032.1]; SAMEA2162916_00294 (Gmud_1) [VFH54626.1]; SAMEA2162916_01106 (Lacg_2) [VFH56152.1]; SAMEA2162916_01954 (Gmud_2) [VFH60674.1]
GH2+CBM71+CBM71 (1): SAMEA2162916_00624 (LacZ) [VFH54948.1]
GH13 (4): SAMEA2162916_01274 (AmyS) [VFH56965.1]; SAMEA2162916_00362 (DexB) [VFH54692.1]; SAMEA2162916_01814 (TreC) [VFH59878.1]; SAMEA2162916_01825 (GtfA) [VFH59947.1]
GH20 (1): SAMEA2162916_02090 [VFH61513.1]
GH20+GH20 (1): SAMEA2162916_00106 (Strh_1) [VFH54440.1]
GH23 (1): SAMEA2162916_00976 [VFH55543.1]
GH25 (2): SAMEA2162916_01508 (LytC) [VFH58123.1]; SAMEA2162916_00938 [VFH55426.1]
GH29 (2): SAMEA2162916_02095 [VFH61552.1]; SAMEA2162916_02110 [VFH61674.1]
GH31 (1): SAMEA2162916_00334 (YicI) [VFH54665.1]
GH32 (2): SAMEA2162916_01652 (ScrB) [VFH58927.1]; SAMEA2162916_01730 (SacA) [VFH59385.1]
GH35 (1): SAMEA2162916_00108 (BgaC) [VFH54442.1]
GH36 (3): SAMEA2162916_02108 (RafA) [VFH61658.1]; SAMEA2162916_01829 (AgaN) [VFH59971.1]; SAMEA2162916_02109 [VFH61666.1]
GH38 (1): SAMEA2162916_02092 (MngB) [VFH61528.1]
GH73 (1): SAMEA2162916_00917 (Lytb_4) [VFH55363.1]
GH77 (1): SAMEA2162916_02054 (MalM) [VFH61247.1]
GH85+CBM32 (1): SAMEA2162916_00503 (Strh_2) [VFH54828.1]
GH88 (1): SAMEA2162916_00343 (UgL) [VFH54674.1]
GH92 (1): SAMEA2162916_02094 [VFH61544.1]
GH95 (1): SAMEA2162916_01580 [VFH58506.1]
GH101+CBM32 (1): SAMEA2162916_00380 [VFH54710.1]
GH125 (1): SAMEA2162916_02093 [VFH61536.1]
GH185 (1): SAMEA2162916_00482 [VFH54809.1]
GT2 (8): SAMEA2162916_01258 (Hyad_1) [VFH56886.1]; SAMEA2162916_00123 (Kfoc_1) (fragment) [VFH54457.1]; SAMEA2162916_01535 (GtrB) [VFH58250.1]; SAMEA2162916_00183 (Kfoc_2) [VFH54517.1]; SAMEA2162916_00370 (Kfoc_3) [VFH54700.1]; SAMEA2162916_00139 (PgaC) [VFH54473.1]; SAMEA2162916_01695 (Hyad_2) [VFH59186.1]; SAMEA2162916_00124 (fragment) [VFH54458.1]
GT4 (6): SAMEA2162916_01008 (MgtA) [VFH55671.1]; SAMEA2162916_00181 (fragment) [VFH54515.1]; SAMEA2162916_00182 (fragment) [VFH54516.1]; SAMEA2162916_01686 (TagE) [VFH59129.1]; SAMEA2162916_01007 (CpoA) [VFH55666.1]; SAMEA2162916_01259 (CotsA) [VFH56891.1]
GT5 (1): SAMEA2162916_01055 (GlgA) [VFH55901.1]
GT8 (3): SAMEA2162916_01685 [VFH59123.1]; SAMEA2162916_01694 (Gspa_3) [VFH59177.1]; SAMEA2162916_00368 (Gspa_1) (fragment) [VFH54698.1]
GT8+GT8+GT101 (1): SAMEA2162916_01693 (Gspa_2) [VFH59171.1]
GT28 (1): SAMEA2162916_00662 (MurG) [VFH54986.1]
GT35 (1): SAMEA2162916_02053 (Glgp-2) [VFH61242.1]
GT51 (3): SAMEA2162916_00381 (Pbp1A) [VFH54711.1]; SAMEA2162916_01946 (Pbp2A) [VFH60626.1]; SAMEA2162916_02046 (Pbp1B) [VFH61189.1]
GT113 (1): SAMEA2162916_01692 [VFH59165.1]
GT119 (2): SAMEA2162916_00998 (FtsW) [VFH55633.1]; SAMEA2162916_00775 (RodA) [VFH55095.1]
GT121 (1): SAMEA2162916_01824 [VFH59941.1]
GT131 (1): SAMEA2162916_00371 [VFH54701.1]
PL12 (1): SAMEA2162916_00348 [VFH54679.1]
CE4 (1): SAMEA2162916_01364 (PgdA) [VFH57400.1]
CE7 (1): SAMEA2162916_01622 (CaH) [VFH58743.1]
CE9 (1): SAMEA2162916_01988 (NagA) [VFH60880.1]
CBM34+GH13 (1): SAMEA2162916_00992 (NplT) [VFH55609.1]
CBM40+GH33 (1): neuraminidase (Nana_3) [VFH58731.1]
CBM40+GH33+GH33 (1): SAMEA2162916_01614 (NanB) [VFH58700.1]
CBM41+CBM41+CBM48+GH13 (1): SAMEA2162916_00297 (Pula_1) [VFH54629.1]
CBM41+CBM48+GH13 (1): SAMEA2162916_01050 (Pula_2) [VFH55876.1]
CBM47 (2): SAMEA2162916_00795 (Ply_1) (fragment) [VFH55115.1]; SAMEA2162916_00794 (FlaR) (fragment) [VFH55114.1]
CBM48+GH13 (1): SAMEA2162916_01052 (GlgB) [VFH55886.1]
CBM50 (2): SAMEA2162916_01996 [VFH60929.1]; SAMEA2162916_00145 (XlyA) [VFH54479.1]
CBM51+CBM51+GH98 (1): SAMEA2162916_02107 (Fucolectin-reL) [VFH61650.1]
CBM70+PL8 (1): SAMEA2162916_00336 [VFH54667.1]